A KEGG organism pathway
Organism: Lachnoanaerobaculum umeaense (Prokaryotes > Bacteria > Clostridia > Lachnoanaerobaculum)
The steps and any description are KEGG's general ones. This genome's genes are matched to them by orthology.

## Reaction sequence 1 (genes listed for only part of it)
1) Oxaloacetate + Acetyl-CoA <=> Citrate. Citrate + CoA <=> Acetyl-CoA + H2O + Oxaloacetate (R00351, EC 2.3.3.5). Catalysed by 2-methylcitrate synthase: D4A81_04335, D4A81_06885.
2) Citrate <=> Isocitrate. Reaction R01325 then R01900 or R01324. No gene is listed for this step.
3) Isocitrate => 2-Oxoglutarate. Isocitrate + NADP+ <=> Oxalosuccinate + NADPH + H+ (R01899, EC 1.1.1.42). Catalysed by isocitrate dehydrogenase: D4A81_08270. Then: Oxalosuccinate <=> 2-Oxoglutarate + CO2 (R00268, EC 1.1.1.42). Catalysed by isocitrate dehydrogenase: D4A81_08270. Alternatively: Isocitrate + NADP+ <=> 2-Oxoglutarate + CO2 + NADPH + H+ (R00267, EC 1.1.1.42). Catalysed by isocitrate dehydrogenase: D4A81_08270.

## Further reactions
* Fumarate <=> (S)-Malate. (S)-Malate <=> Fumarate + H2O (R01082, EC 4.2.1.2). Catalysed by fumarate hydratase, class II: fumC (D4A81_12270).
* Pyruvate <=> Acetyl-CoA. 2 Reduced ferredoxin + Acetyl-CoA + CO2 + 2 H+ <=> 2 Oxidized ferredoxin + Pyruvate + CoA (R01196, EC 1.2.7.1). Catalysed by pyruvate-ferredoxin/flavodoxin oxidoreductase: nifJ (D4A81_05530).
* Oxaloacetate => Phosphoenolpyruvate. ATP + Oxaloacetate <=> ADP + Phosphoenolpyruvate + CO2 (R00341, EC 4.1.1.49). Catalysed by phosphoenolpyruvate carboxykinase (ATP): pckA (D4A81_10570).

The pathway described above: Citrate cycle (TCA cycle) - Lachnoanaerobaculum umeaense
KEGG pathway lua00020
Class: Metabolism > Carbohydrate metabolism

## Modules complete in this genome
* Gluconeogenesis, oxaloacetate => fructose-6P (M00003)
* Pyruvate oxidation, pyruvate => acetyl-CoA (M00307)
